Organism: Vaccinium macrocarpon
Source: MapMan bin assignment (PLAZA 5.0)

Genes assigned to this bin (2):
- vmacro10303
- vmacro20471

MapMan bin: Protein homeostasis > proteolysis > metallopeptidase activities > aminopeptidase activities > M18-class aspartyl aminopeptidase (DAP)
Identifier: 19.4.5.6.4
Parent bin: Protein homeostasis > proteolysis > metallopeptidase activities > aminopeptidase activities
